Organism: Marchantia polymorpha
Source: MapMan bin assignment (MapMan store resource 538)

Genes assigned to this bin (1):
- yp_009479588.1

MapMan bin: Protein biosynthesis > organelle machinery > plastidial ribosome biogenesis > small ribosomal subunit proteome > component uS7c
Identifier: 17.6.2.3.7
Parent bin: Protein biosynthesis > organelle machinery > plastidial ribosome biogenesis > small ribosomal subunit proteome
